One subsystem of EMBL GEMs Streptomyces griseus subsp griseus NBRC 13350, a genome-scale metabolic model of Streptomyces griseus subsp griseus NBRC 13350: 29 reactions and 21 genes.
The model file names no subsystems; reactions are grouped by the subsystem or pathway that their identifiers have in BiGG, VMH, KEGG or MetaCyc, so a group may be only a fragment of its pathway.

- Arsenate + 2 Reduced glutathione => Arsenite + Oxidized glutathione + H2O in the cytosol. Arsenate reductase (EC 1.20.4.1), encoded by WP_012381235.1.
- H+ [cytosol] + 2 Chloride [periplasm] => 2 Chloride [cytosol] + H+ [periplasm]. Chloride transport out via proton antiport (2:1) (periplasm), no gene assigned.
- ATP [cytosol] + Co2+ [cytosol] + H2O [cytosol] => ADP [cytosol] + H+ [cytosol] + Phosphate [cytosol] + Co2+ [periplasm]. Cobalt (Co+2) ABC transporter (periplasm), encoded by WP_012382398.1.
- Co2+ [cytosol] + H+ [periplasm] => H+ [cytosol] + Co2+ [periplasm]. Cobalt (Co+2) transport out via proton antiport (periplasm), encoded by WP_003964865.1 or WP_012380659.1 or WP_012380849.1.
- Enterochelin + UDPglucose => H+ + UDP + Enterobactin monoglycosylated in the cytosol. Glycosyl transferase, encoded by WP_012377929.1.
- UDPglucose + Enterobactin monoglycosylated => H+ + UDP + Salmochelin-S4 in the cytosol. Glycosyl transferase, encoded by WP_012377929.1.
- Reduced FMN + Isethionic acid + O2 => FMN + Glycolaldehyde + H+ + H2O + Sulfite in the cytosol. FMNH2-dependent monooxygenase (EC 1.14.14.5), encoded by WP_012381863.1.
- Reduced FMN + Methanesulfonate + O2 => Formaldehyde + FMN + H+ + H2O + Sulfite in the cytosol. FMNH2-dependent monooxygenase (methanesulfonate) (EC 1.14.14.5), encoded by WP_012381863.1.
- Ethanesulfonate + Reduced FMN + O2 => Acetaldehyde + FMN + H+ + H2O + Sulfite in the cytosol. FMNH2-dependent monooxygenase (ethanesulfonate), encoded by WP_012381863.1.
- Butanesulfonate + Reduced FMN + O2 => Butanal + FMN + H+ + H2O + Sulfite in the cytosol. FMNH2-dependent monooxygenase (butanesulfonate) (EC 1.14.14.5), encoded by WP_012381863.1.
- Reduced FMN + O2 + Sulfoacetate => FMN + Glyoxylate + H+ + H2O + Sulfite in the cytosol. FMNH2-dependent monooxygenase (sulfoacetate), encoded by WP_012381863.1.
- ATP [cytosol] + H2O [cytosol] + Fe2+ [periplasm] => ADP [cytosol] + Fe2+ [cytosol] + H+ [cytosol] + Phosphate [cytosol]. Iron (II) transport via ABC system (periplasm), encoded by WP_003970700.1.
- Enterochelin [periplasm] + H+ [periplasm] => H+ [cytosol] + Enterochelin [extracellular space]. Enterochelin transport (secretion periplasm), encoded by WP_003968099.1.
- ATP [cytosol] + H2O [cytosol] + Magnesium [periplasm] => ADP [cytosol] + H+ [cytosol] + Magnesium [cytosol] + Phosphate [cytosol]. Magnesium (Mg+2) ABC transporter (ubtake, periplasm) (EC 3.6.3.2), encoded by WP_012377714.1.
- Mn2+ [cytosol] + H+ [periplasm] => H+ [cytosol] + Mn2+ [periplasm]. Manganese (Mn+2) transport out via proton antiport (periplasm), encoded by WP_003964865.1 or WP_012380659.1 or WP_012380849.1.
- Sodium [cytosol] + 2 H+ [periplasm] => 2 H+ [cytosol] + Sodium [periplasm]. Sodium proton antiporter (H:NA is 2) (periplasm), encoded by WP_003967443.1.
- Sodium [cytosol] + H+ [periplasm] => H+ [cytosol] + Sodium [periplasm]. Sodium transport out via proton antiport (cytoplasm to periplasm), encoded by WP_003969499.1 or WP_012379315.1 or WP_075025212.1.
- Ammonium [periplasm] <=> Ammonium [cytosol]. Ammonia reversible transport (periplasm), spontaneous (no gene).
- Nitric oxide [periplasm] <=> Nitric oxide [cytosol]. NO transport (diffusion), spontaneous (no gene).
- H+ [periplasm] + Phosphate [periplasm] <=> H+ [cytosol] + Phosphate [cytosol]. Phosphate reversible transport via symport (periplasm), encoded by WP_003968095.1.
- H+ [periplasm] + Salmochelin-S4 [periplasm] => H+ [cytosol] + Salmochelin-S4 [extracellular space]. Salmochelin S4 transport secretion periplasm, no gene assigned.
- H+ [periplasm] + Sulfate [periplasm] => H+ [cytosol] + Sulfate [cytosol]. Sulfate transport in via proton symport (periplasm to cytoplasm), no gene assigned.
- Zinc [cytosol] + H+ [periplasm] => H+ [cytosol] + Zinc [periplasm]. Zinc (Zn+2) transport out via proton antiport (periplasm), encoded by WP_003964865.1 or WP_012380659.1 or WP_012380849.1.
- Cadmium [cytosol] + H+ [periplasm] => H+ [cytosol] + Cadmium [periplasm]. Cadmium (Cd+2) transport out via proton antiport (periplasm), encoded by WP_003964865.1 or WP_012380659.1 or WP_012380849.1.
- Cadmium [periplasm] => Cadmium [cytosol]. Cadmium (+2) transport in via permease (no H+), no gene assigned.
- H+ [periplasm] + Potassium [periplasm] => H+ [cytosol] + Potassium [cytosol]. Potassium transport in via proton symport (periplasm), encoded by WP_007454533.1.
- Potassium [cytosol] + H+ [periplasm] => H+ [cytosol] + Potassium [periplasm]. Potassium transport out via proton antiport (periplasm), encoded by WP_003967937.1 or WP_003969499.1 or WP_042496763.1.
- Nickel [cytosol] + H+ [periplasm] => H+ [cytosol] + Nickel [periplasm]. Nickle (Ni+2) transport out via proton antiport (periplasm), encoded by WP_003964865.1 or WP_012380659.1 or WP_012380849.1.
- ATP [cytosol] + H2O [cytosol] + Nickel [periplasm] => ADP [cytosol] + H+ [cytosol] + Nickel [cytosol] + Phosphate [cytosol]. Nickel transport via ABC system (uptake, periplasm) (EC 3.6.3.24), encoded by WP_012377714.1 or (WP_012380518.1 and WP_012380519.1 and WP_012380520.1).

Genes: WP_012381235.1, WP_003964865.1, WP_012380659.1, WP_012380849.1, WP_012382398.1, WP_012377929.1, WP_012381863.1, WP_003970700.1, WP_003968099.1, WP_007454533.1, WP_003967937.1, WP_003969499.1, WP_042496763.1, WP_012377714.1, WP_003967443.1, WP_012379315.1, WP_075025212.1, WP_012380518.1, WP_012380519.1, WP_012380520.1, WP_003968095.1

Subsystem: Inorganic Ion Transport and Metabolism